Organism: Durio zibethinus
Source: MapMan bin assignment (PLAZA 5.0)

Genes assigned to this bin (2):
- Duzib235G0289
- Duzib192G0858

MapMan bin: Lipid metabolism > lipid degradation > sphingolipid degradation > ceramidase activities > alkaline ceramidase (TOD1)
Identifier: 5.7.5.2.3
Parent bin: Lipid metabolism > lipid degradation > sphingolipid degradation > ceramidase activities
